Organism: Capsulimonas corticalis AX-7, genome GCF_003574315.2 (Other_Bacteria); 9 of 16 orthologous groups of one pathway present.

- RsmA, 16S rRNA A1518 and A1519 N6-dimethyltransferase RsmA/KsgA/DIM1 (COG0030; EC 2.1.1.182): D5261_RS14945 (WP_119320525.1, 288 aa)
  adenosine(1518)/adenosine(1519) in 16S rRNA + 4 S-adenosyl-L-methionine = N(6)-dimethyladenosine(1518)/N(6)-dimethyladenosine(1519) in 16S rRNA + 4 S-adenosyl-L-homocysteine + 4 H(+)
- RsmC, 16S rRNA G1207 or 23S rRNA G1835 methylase RsmC/RlmG (COG2813; EC 2.1.1.172;EC 2.1.1.174): D5261_RS27850 (WP_165864639.1, 827 aa)
  guanosine(1207) in 16S rRNA + S-adenosyl-L-methionine = N(2)-methylguanosine(1207) in 16S rRNA + S-adenosyl-L-homocysteine + H(+); guanosine(1835) in 23S rRNA + S-adenosyl-L-methionine = N(2)-methylguanosine(1835) in 23S rRNA + S-adenosyl-L-homocysteine + H(+)
- RsmE, 16S rRNA U1498 N3-methylase RsmE (COG1385; EC 2.1.1.193): D5261_RS15095 (WP_165864050.1, 245 aa)
  uridine(1498) in 16S rRNA + S-adenosyl-L-methionine = N(3)-methyluridine(1498) in 16S rRNA + S-adenosyl-L-homocysteine + H(+)
- RsmG, 16S rRNA G527 N7-methylase RsmG (COG0357; EC 2.1.1.170): D5261_RS22865 (WP_165864667.1, 225 aa)
  guanosine(527) in 16S rRNA + S-adenosyl-L-methionine = N(7)-methylguanosine(527) in 16S rRNA + S-adenosyl-L-homocysteine
- RmsH, 16S rRNA C1402 N4-methylase RsmH (COG0275; EC 2.1.1.199): D5261_RS02805 (WP_119323955.1, 311 aa)
  cytidine(1402) in 16S rRNA + S-adenosyl-L-methionine = N(4)-methylcytidine(1402) in 16S rRNA + S-adenosyl-L-homocysteine + H(+)
- RsmI, 16S rRNA C1402 (ribose-2'-O) methylase RsmI (COG0313; EC 2.1.1.198): D5261_RS02820 (WP_119323958.1, 286 aa)
  cytidine(1402) in 16S rRNA + S-adenosyl-L-methionine = 2'-O-methylcytidine(1402) in 16S rRNA + S-adenosyl-L-homocysteine + H(+)
- RimM, 16S rRNA maturation factor RimM (COG0806): D5261_RS22530 (WP_165864261.1, 186 aa)
- RsuA, 16S rRNA U516 or 23S rRNA U2605 pseudouridylate synthase RsuA (COG1187; EC 5.4.99.19): D5261_RS20055 (WP_218025733.1, 315 aa)
  uridine(516) in 16S rRNA = pseudouridine(516) in 16S rRNA
- YbeY, 16S rRNA maturation RNase YbeY (COG0319): D5261_RS21360 (WP_218025629.1, 127 aa)
Not found in this genome: RsmB (COG0144), RsmD (COG0742), IMP4 (COG2136), Nop10 (COG2260), Tsr3 (COG2042), GAR1 (COG3277), RlmE (COG0293)

Pathway or system: 16S rRNA modification.
